Bipolaris_sorokiniana_COBRApy_compatible (JorgeAEP/JorgeEspejel_MasterThesis): Butanoate metabolism
Organism: Bipolaris sorokiniana
25 reactions and 56 genes.

reaction | equation | compartment | EC | gene rule | PMID
pyruvate:pyruvate acetaldehydetransferase (decarboxylating); | CO2 + (S)-2-Acetolactate ⇌ 2 Pyruvate | system | 2.2.1.6 | COCSADRAFT_202560 or COCSADRAFT_40517 | -
4-aminobutanoate:pyruvate aminotransferase | Pyruvate + 4-Aminobutanoate ⇌ L-Alanine + Succinate semialdehyde | system | 2.6.1.96 | COCSADRAFT_296419 or COCSADRAFT_154326 | -
succinate-semialdehyde:NAD+ oxidoreductase | H2O + NAD+ + Succinate semialdehyde ⇌ NADH + Succinate + H+ | system | 1.2.1.16, 1.2.1.24 | COCSADRAFT_86133 or COCSADRAFT_126205 | -
succinyl-CoA:acetoacetate CoA-transferase | Succinyl-CoA + Acetoacetate ⇌ Succinate + Acetoacetyl-CoA | system | 2.8.3.5 | COCSADRAFT_85487 or COCSADRAFT_200493 or COCSADRAFT_197723 | -
succinate-semialdehyde:NADP+ oxidoreductase | H2O + NADP+ + Succinate semialdehyde ⇌ NADPH + Succinate + H+ | system | 1.2.1.16, 1.2.1.79 | COCSADRAFT_86133 | -
succinate:quinone oxidoreductase | Succinate + Quinone ⇌ Fumarate + Hydroquinone (C15603) | system | 1.3.5.1 | COCSADRAFT_120336 or COCSADRAFT_166012 or COCSADRAFT_122288 or COCSADRAFT_34123 or COCSADRAFT_340668 or COCSADRAFT_203527 | -
acetyl-CoA:acetyl-CoA C-acetyltransferase | 2 Acetyl-CoA ⇌ CoA + Acetoacetyl-CoA | system | 2.3.1.9, 2.3.1.16 | COCSADRAFT_38201 or COCSADRAFT_32931 or COCSADRAFT_37728 or COCSADRAFT_39866 or COCSADRAFT_133237 or COCSADRAFT_120981 | -
acetoacetate:CoA ligase (AMP-forming) | ATP + CoA + Acetoacetate ⇌ Diphosphate + AMP + Acetoacetyl-CoA | system | 6.2.1.16 | COCSADRAFT_76167 or COCSADRAFT_135738 or COCSADRAFT_89087 | -
(S)-3-hydroxybutanoyl-CoA:NAD+ oxidoreductase | NAD+ + (S)-3-Hydroxybutanoyl-CoA ⇌ NADH + H+ + Acetoacetyl-CoA | system | 1.1.1.35 | COCSADRAFT_149660 or COCSADRAFT_202813 | -
(S)-3-hydroxybutanoyl-CoA:NADP+ oxidoreductase | NADP+ + (S)-3-Hydroxybutanoyl-CoA ⇌ NADPH + H+ + Acetoacetyl-CoA | system | 1.1.1.157 | COCSADRAFT_149660 | -
acetyl-CoA:acetoacetyl-CoA C-acetyltransferase (thioester-hydrolysing, carboxymethyl-forming) | CoA + (S)-3-Hydroxy-3-methylglutaryl-CoA ⇌ H2O + Acetyl-CoA + Acetoacetyl-CoA | system | 2.3.3.10 | COCSADRAFT_123923 | -
(S)-3-hydroxy-3-methylglutaryl-CoA acetoacetate-lyase (acetyl-CoA-forming) | (S)-3-Hydroxy-3-methylglutaryl-CoA ⇌ Acetyl-CoA + Acetoacetate | system | 4.1.3.4 | COCSADRAFT_177087 | -
(R)-3-hydroxybutanoate:NAD+ oxidoreductase | NAD+ + (R)-3-Hydroxybutanoate ⇌ NADH + H+ + Acetoacetate | system | 1.1.1.30 | COCSADRAFT_81667 | -
4-aminobutanoate:2-oxoglutarate aminotransferase | 2-Oxoglutarate + 4-Aminobutanoate ⇌ L-Glutamate + Succinate semialdehyde | system | 2.6.1.19 | COCSADRAFT_88200 or COCSADRAFT_102091 | -
L-glutamate 1-carboxy-lyase (4-aminobutanoate-forming) | L-Glutamate ⇌ CO2 + 4-Aminobutanoate | system | 4.1.1.15 | COCSADRAFT_134319 or COCSADRAFT_343244 | -
4-hydroxybutanoate:NADP+ oxidoreductase | NADP+ + 4-Hydroxybutanoic acid ⇌ NADPH + H+ + Succinate semialdehyde | system | 1.1.1.- | COCSADRAFT_114914 or COCSADRAFT_202097 or COCSADRAFT_37995 | -
butanal:NAD+ oxidoreductase (CoA-acylating) | NAD+ + CoA + Butanal ⇌ NADH + H+ + Butanoyl-CoA | system | 1.2.1.10, 1.2.1.57, 1.2.1.87 | COCSADRAFT_37131 | -
butanoyl-CoA:electron-transfer flavoprotein 2,3-oxidoreductase | FAD + Butanoyl-CoA ⇌ Crotonoyl-CoA + FADH2 | system | 1.3.3.6, 1.3.8.1, 1.3.8.7, 1.3.99.- | COCSADRAFT_40567 or COCSADRAFT_223018 or COCSADRAFT_357390 or COCSADRAFT_40781 or COCSADRAFT_198016 or COCSADRAFT_156891 or COCSADRAFT_137194 or COCSADRAFT_32157 | -
(S)-3-hydroxybutanoyl-CoA hydro-lyase | (S)-3-Hydroxybutanoyl-CoA ⇌ H2O + Crotonoyl-CoA | system | 4.2.1.17, 4.2.1.150 | COCSADRAFT_149660 or COCSADRAFT_149743 or COCSADRAFT_124853 | -
butanoate:CoA ligase (AMP-forming) | ATP + CoA + Butanoic acid ⇌ Diphosphate + AMP + Butanoyl-CoA | system | 6.2.1.2 | COCSADRAFT_358216 or COCSADRAFT_185890 or COCSADRAFT_208038 or COCSADRAFT_98455 | -
(R)-acetoin:NAD+ oxidoreductase | NADH + H+ + Diacetyl → NAD+ + (R)-Acetoin | system | 1.1.1.303 | COCSADRAFT_205954 or COCSADRAFT_88756 | -
(R,R)-butane-2,3-diol:NAD+ oxidoreductase | NAD+ + (R,R)-Butane-2,3-diol ⇌ NADH + H+ + (R)-Acetoin | system | 1.1.1.4 | COCSADRAFT_205954 or COCSADRAFT_88756 | -
2-hydroxyglutarate:(acceptor) 2-oxidoreductase | FAD + 2-Hydroxyglutarate ⇌ 2-Oxoglutarate + FADH2 | system | 1.1.99.2 | COCSADRAFT_38383 | -
meso-2,3-butanediol:NAD+ oxidoreductase [(S)-acetoin forming] | NAD+ + meso-2,3-Butanediol ⇌ NADH + H+ + (S)-Acetoin | system | 1.1.1.- | COCSADRAFT_205954 or COCSADRAFT_88756 | -
propan-2-ol:NAD+ oxidoreductase | NAD+ + Propan-2-ol ⇌ NADH + H+ + Acetone | system | 1.1.1.- | COCSADRAFT_100700 or COCSADRAFT_40081 | -